One subsystem of EMBL GEMs Streptomyces acidiscabies 84 104, a genome-scale metabolic model of Streptomyces acidiscabies 84 104: 5 reactions and 3 genes.
The model file names no subsystems; reactions are grouped by the subsystem or pathway that their identifiers have in BiGG, VMH, KEGG or MetaCyc, so a group may be only a fragment of its pathway.

1. DCPDPS
   Farnesyl diphosphate + 7 Isopentenyl diphosphate → 7 Diphosphate + (E,E,E,E,E,E,E,Z,Z) Decaprenyl diphosphate  (cytosol)

2. UDPDPS2
   Isopentenyl diphosphate + (E,E,E,E,E,E,E,Z,Z) Decaprenyl diphosphate → Diphosphate + Undecaprenyl diphosphate  (cytosol)
   Genes: ACSCB5_RS16965

3. Decaprenyl synthase, EC 2.5.1.91
   Farnesyl diphosphate + 7 Isopentenyl diphosphate → 7 Diphosphate + All trans Decaprenyl diphosphate  (cytosol)

4. Undecaprenyl-diphosphate synthase
   Isopentenyl diphosphate + All trans Decaprenyl diphosphate → Diphosphate + Undecaprenyl diphosphate  (cytosol)
   Genes: ACSCB5_RS16965 or WP_029184471.1

5. 2C-methyl-D-erythritol 2,4 cyclodiphosphate dehydratase
   2-C-methyl-D-erythritol 2,4-cyclodiphosphate + H+ → 1-hydroxy-2-methyl-2-(E)-butenyl 4-diphosphate + H2O  (cytosol)
   Genes: ispG

Genes: ispG, ACSCB5_RS16965, WP_029184471.1

Subsystem: Polyprenyl Metabolism